L-isoleucine biosynthesis in Corticimicrobacter populi

Class: Amino-acid biosynthesis. Proteins placed by automatic annotation (unreviewed entries).

Sub-pathway: 2-oxobutanoate from L-threonine
Step 1 of 1: threonine ammonia-lyase (EC 4.3.1.19). Genes: ilvA (DD235_06135, A0A2V1JZ71)
  L-threonine = 2-oxobutanoate + NH4(+) [RHEA:22108]

Sub-pathway: L-isoleucine from 2-oxobutanoate
Step 1 of 4: acetolactate synthase (EC 2.2.1.6). Genes: ilvB (DD235_11995, A0A2V1JZM8), DD235_09070 (A0A2V1K0D2), DD235_09065 (A0A2V1K1W4)
  2 pyruvate + H(+) = (2S)-2-acetolactate + CO2 [RHEA:25249]
Step 2 of 4: ketol-acid reductoisomerase (NADP(+)) (EC 1.1.1.86); ketol-acid reductoisomerase [NAD(P)(+)] (EC 1.1.1.383). Genes: ilvC (DD235_09060, A0A2V1JXD7)
  (2R)-2,3-dihydroxy-3-methylbutanoate + NADP(+) = (2S)-2-acetolactate + NADPH + H(+) [RHEA:22068]
  (2R,3R)-2,3-dihydroxy-3-methylpentanoate + NADP(+) = (S)-2-ethyl-2-hydroxy-3-oxobutanoate + NADPH + H(+) [RHEA:13493]
Step 3 of 4: dihydroxy-acid dehydratase (EC 4.2.1.9). Genes: ilvD (DD235_03085, A0A2V1K7Y5)
  (2R,3R)-2,3-dihydroxy-3-methylpentanoate = (S)-3-methyl-2-oxopentanoate + H2O [RHEA:27694]
  (2R)-2,3-dihydroxy-3-methylbutanoate = 3-methyl-2-oxobutanoate + H2O [RHEA:24809]
Step 4 of 4: branched-chain-amino-acid transaminase (EC 2.6.1.42). Genes: DD235_03220 (A0A2V1K4L3)
  L-valine + 2-oxoglutarate = 3-methyl-2-oxobutanoate + L-glutamate [RHEA:24813]
  L-leucine + 2-oxoglutarate = 4-methyl-2-oxopentanoate + L-glutamate [RHEA:18321]
  L-isoleucine + 2-oxoglutarate = (S)-3-methyl-2-oxopentanoate + L-glutamate [RHEA:24801]
